Organism: Mus musculus (translated from human by orthology)
Evidence: text mining, prediction, high-throughput screens or automatic expansion of pathway diagrams; not curated as such by hand

Text-mined or predicted regulation:
1. Isl1 (Insulin gene enhancer protein ISL-1) induces transcription of [this gene product] [ExTRI; PMID 12686473, 15486225, 18343025]
2. Pdx1 (Pancreas/duodenum homeobox protein 1) induces transcription of [this gene product] [ExTRI; PMID 15486225, 18593849]
3. Zglp1 (GATA-type zinc finger protein 1) induces transcription of [this gene product] [ExTRI; PMID 18519800, 19841474]
4. Nacc1 (Nucleus accumbens-associated protein 1) induces transcription of [this gene product] [ExTRI; PMID 17804717]
5. Pgr (Progesterone receptor) induces transcription of [this gene product] [GEREDB; PMID 20452407]
6. Rfx6 (DNA-binding protein RFX6) induces transcription of [this gene product] [ExTRI; PMID 23192339]
7. Transcription factors without a cited paper, each regulates transcription of [this gene product]: Cebpa, Ctcf, Egr1, Esr1, Foxa1, Hnf4a, Tfap2c [PAZAR, DoRothEA confidence D]; Fos [HOCOMOCO, PAZAR, DoRothEA confidence C]; Nr3c1, Tcf4 [ENCODE-proximal]

Target: Gip
Identifier: P48756
Protein name: Gastric inhibitory polypeptide